Glycerol degradation via glycerol kinase pathway in Micromonospora craterilacus

Class: Polyol metabolism. Proteins placed by automatic annotation (unreviewed entries).

Sub-pathway: sn-glycerol 3-phosphate from glycerol
Step 1 of 1: glycerol kinase (EC 2.7.1.30). Genes: glpK (C1I95_08060, A0A2W2EF42)
  glycerol + ATP = sn-glycerol 3-phosphate + ADP + H(+) [RHEA:21644]
